EMBL GEMs Psychromonas ingrahamii 37: Tyrosine, Tryptophan, and Phenylalanine Metabolism
Organism: Psychromonas ingrahamii 37
19 reactions and 20 genes.
The model file names no subsystems; reactions are grouped by the subsystem or pathway that their identifiers have in BiGG, VMH, KEGG or MetaCyc, so a group may be only a fragment of its pathway.

- D-Erythrose 4-phosphate + H2O + Phosphoenolpyruvate => 2-Dehydro-3-deoxy-D-arabino-heptonate 7-phosphate + Phosphate in the cytosol. 3-deoxy-D-arabino-heptulosonate 7-phosphate synthetase (EC 2.5.1.54), encoded by WP_011768711.1 or WP_011769855.1 or WP_011770070.1.
- 2-Dehydro-3-deoxy-D-arabino-heptonate 7-phosphate => 3-Dehydroquinate + Phosphate in the cytosol. 3-dehydroquinate synthase (EC 4.2.3.4), encoded by WP_011768591.1.
- 3-Dehydroquinate => 3-Dehydroshikimate + H2O in the cytosol. 3-dehydroquinate dehydratase, irreversible (EC 4.2.1.10), encoded by WP_011771372.1.
- 3-Dehydroshikimate + H+ + Nicotinamide adenine dinucleotide phosphate - reduced <=> Nicotinamide adenine dinucleotide phosphate + Shikimate in the cytosol. Shikimate dehydrogenase (EC 1.1.1.282), encoded by WP_011768504.1 or WP_011771258.1.
- ATP + Shikimate => ADP + H+ + Shikimate 5-phosphate in the cytosol. Shikimate kinase (EC 2.7.1.71), encoded by WP_011768590.1.
- Phosphoenolpyruvate + Shikimate 5-phosphate <=> 5-O-(1-Carboxyvinyl)-3-phosphoshikimate + Phosphate in the cytosol. 3-phosphoshikimate 1-carboxyvinyltransferase (EC 2.5.1.19), encoded by WP_011769518.1.
- 5-O-(1-Carboxyvinyl)-3-phosphoshikimate => Chorismate + Phosphate in the cytosol. Chorismate synthase (EC 4.2.3.5), encoded by WP_011769420.1.
- Chorismate + L-Glutamine => Anthranilate + L-Glutamate + H+ + Pyruvate in the cytosol. Anthranilate synthase (EC 4.1.3.27), encoded by WP_011770941.1 or (WP_011769460.1 and WP_011769462.1).
- Anthranilate + 5-Phospho-alpha-D-ribose 1-diphosphate => Diphosphate + N-(5-Phospho-D-ribosyl)anthranilate in the cytosol. Anthranilate phosphoribosyltransferase (EC 2.4.2.18), encoded by WP_011769460.1.
- N-(5-Phospho-D-ribosyl)anthranilate => 1-(2-Carboxyphenylamino)-1-deoxy-D-ribulose 5-phosphate in the cytosol. Phosphoribosylanthranilate isomerase (irreversible) (EC 5.3.1.24), encoded by WP_011769459.1.
- 1-(2-Carboxyphenylamino)-1-deoxy-D-ribulose 5-phosphate + H+ => C'-(3-Indolyl)-glycerol 3-phosphate + CO2 + H2O in the cytosol. Indole-3-glycerol-phosphate synthase (EC 4.1.1.48), encoded by WP_011769459.1.
- C'-(3-Indolyl)-glycerol 3-phosphate + L-Serine => Glyceraldehyde 3-phosphate + H2O + L-Tryptophan in the cytosol. Tryptophan synthase (indoleglycerol phosphate) (EC 4.2.1.20), encoded by WP_011769457.1 and WP_011769458.1.
- C'-(3-Indolyl)-glycerol 3-phosphate => Glyceraldehyde 3-phosphate + Indole in the cytosol. Tryptophan synthase (indoleglycerol phosphate) (EC 4.2.1.20), encoded by WP_011769457.1 and WP_011769458.1.
- Indole + L-Serine => H2O + L-Tryptophan in the cytosol. Tryptophan synthase (indole) (EC 4.2.1.20), encoded by WP_011769457.1 and WP_011769458.1.
- 2-Oxoglutarate + L-Phenylalanine <=> L-Glutamate + Phenylpyruvate in the cytosol. Phenylalanine transaminase (EC 2.6.1.9), encoded by WP_011769517.1 or WP_011770304.1.
- 2-Oxoglutarate + L-Tyrosine <=> 3-(4-Hydroxyphenyl)pyruvate + L-Glutamate in the cytosol. Tyrosine transaminase (EC 2.6.1.1, 2.6.1.5, 2.6.1.57), encoded by WP_011769517.1 or WP_011770304.1.
- Chorismate => Prephenate in the cytosol. Chorismate mutase (EC 5.4.99.5), encoded by WP_011768712.1.
- Nicotinamide adenine dinucleotide + Prephenate => 3-(4-Hydroxyphenyl)pyruvate + CO2 + Nicotinamide adenine dinucleotide - reduced in the cytosol. Prephenate dehydrogenase (EC 1.3.1.12), encoded by WP_011768712.1.
- H+ + Prephenate => CO2 + H2O + Phenylpyruvate in the cytosol. Prephenate dehydratase (EC 4.2.1.91), encoded by WP_011769039.1.

Genes: WP_011769460.1, WP_011770941.1, WP_011769462.1, WP_011768712.1, WP_011769420.1, WP_011768711.1, WP_011769855.1, WP_011770070.1, WP_011768591.1, WP_011771372.1, WP_011769459.1, WP_011769517.1, WP_011770304.1, WP_011769039.1, WP_011769518.1, WP_011768504.1, WP_011771258.1, WP_011768590.1, WP_011769457.1, WP_011769458.1